glutamate removal from folates

Organism: Salvia miltiorrhiza Bunge
Source: RedsageCyc enzyme list, placed on PMN pathways by enzyme name (computationally predicted pathway/genome database)

Identifier: PWY-2161B
Pathway class: Folate Biosynthesis
Evidence in the reference record: computational

Summary (from the reference record of this pathway):
General Background Folates are required in a variety of reactions (known as one-carbon metabolism) in both bacterial and mammalian tissues, where they act as carriers of one-carbon units in various oxidation states. These one-carbon units are utilized in the biosynthesis of various cellular components, including glycine, methionine, formylmethionine, thymidylate, pantothenate and purine nucleotides. During folate biosynthesis the enzyme EC 6.3.2.12, dihydrofolate synthase, adds an L-glutamate residue to 7,8-dihydropteroate, resulting in 7,8-dihydrofolate monoglutamate, also known as H2PteGlu1. This molecule in turn is reduced by dihydrofolate reductase to tetrahydropteroyl mono-L-glutamate (tetrahydrofolate, H4PteGlu1, or THF) (see superpathway of tetrahydrofolate biosynthesis and salvage). THF can then be converted to several other folate molecules [PMID 11501996] (see folate transformations I). However, most folate molecules are further modified in cells by successive additions of L-glutamate residues, forming folate polyglutamates (or folylpoly-γ-glutamates) (see folate polyglutamylation). Most of the glutamate residues are added by γ-carboxy-linked polyglutamylation via an amide linkage to the γ-carboxylate group of the folate or folate derivative. Since these isopeptide bonds are different from the more common α-carboxyl-linked amide bonds, they are not hydrolyzed by most peptidases or proteases. About This Pathway As vertebrates are not able to synthesize folate in vivo, they are absolutely dependent on nutritional sources, making folate a vitamin. Food folates exist mainly as the polyglutamylated forms N5-methyl-tetrahydrofolate (N5-methyl-H4PteGlun) and N10-formyl-tetrahydrofolate (N10-formyl-H4PteGlun) [PMID 405403]. In animals, during the absorption of food folates, which are usually polyglutamylated, the folate derivatives are hydrolyzed to a mono-glutamate level prior to transport by the enzyme EC 3.4.19.9, γ-glutamyl hydrolase. The monoglutamylated forms are then metabolized within the enterocyte into N5-methyl-tetrahydropteroyl mono-L-glutamate. This monoglutamyl folate coenzyme is the plasma form of the vitamin [PMID 13906633, 2736319], and is transported to peripheral tissues where it is demethylated by the vitamin B12-dependent EC 2.1.1.13, methionine synthase, to monoglutamyl tetrahydrofolate (H4PteGlu1). γ-Glutamyl hydrolases were characterized from multiple sources, and exhibit either endo- or exopeptidase activity, depending on the organism and tissue of origin [PMID 6547136]. In mammals they are often lysosomal with an acidic pH optimum [PMID 2174100]. The enzyme is often sulfhydryl and zinc dependent [PMID 2867095, 2341911], may be heavily glycosylated [PMID 1150668, 8343522], and has molecular mass between 50 and 150 kDa.

Steps:
1. a tetrahydrofolate + n-1 H2O => 5,6,7,8-tetrahydrofolate + n-1 L-glutamate (EC 3.4.19.9; RXN-3741)
   enzyme: Folatepolyglutamate(n), encoded by SMIL_00021928, SMIL_00028519

Genes (2): SMIL_00021928, SMIL_00028519
